Organism: Aspergillus carbonarius ITEM 5010. Proteins placed by automatic annotation (unreviewed entries).

Sub-pathway: 3,4-dihydroxybenzoate from 3-dehydroquinate
Step 1 of 2: 3-dehydroquinate dehydratase (EC 4.2.1.10). Genes: qutE (ASPCADRAFT_202793, A0A1R3S2N3)
  3-dehydroquinate = 3-dehydroshikimate + H2O [RHEA:21096]

Pathway: 3,4-dihydroxybenzoate biosynthesis (aromatic compound metabolism) in Aspergillus carbonarius ITEM 5010.
